Riboflavin biosynthesis in Cryobacterium gelidum

Class: Cofactor biosynthesis. Proteins placed by automatic annotation (unreviewed entries).

Sub-pathway: 2-hydroxy-3-oxobutyl phosphate from D-ribulose 5-phosphate
Step 1 of 1: 3,4-dihydroxy-2-butanone-4-phosphate synthase (EC 4.1.99.12); GTP cyclohydrolase II (EC 3.5.4.25). Genes: ribA (E3T50_05730, A0A4V3IUB8)
  D-ribulose 5-phosphate = (2S)-2-hydroxy-3-oxobutyl phosphate + formate + H(+) [RHEA:18457]
  GTP + 4 H2O = 2,5-diamino-6-hydroxy-4-(5-phosphoribosylamino)-pyrimidine + formate + 2 phosphate + 3 H(+) [RHEA:23704]

Sub-pathway: 5-amino-6-(D-ribitylamino)uracil from GTP
Step 2 of 4: diaminohydroxyphosphoribosylaminopyrimidine deaminase (EC 3.5.4.26); 5-amino-6-(5-phosphoribosylamino)uracil reductase (EC 1.1.1.193). Genes: ribD (E3T50_05720, A0A4V3IUC7)
  2,5-diamino-6-hydroxy-4-(5-phosphoribosylamino)-pyrimidine + H2O + H(+) = 5-amino-6-(5-phospho-D-ribosylamino)uracil + NH4(+) [RHEA:21868]
  5-amino-6-(5-phospho-D-ribitylamino)uracil + NADP(+) = 5-amino-6-(5-phospho-D-ribosylamino)uracil + NADPH + H(+) [RHEA:17845]

Sub-pathway: riboflavin from 2-hydroxy-3-oxobutyl phosphate and 5-amino-6-(D-ribitylamino)uracil
Step 1 of 2: 6,7-dimethyl-8-ribityllumazine synthase (EC 2.5.1.78). Genes: ribH (E3T50_05735, A0A4R9AZ86)
  (2S)-2-hydroxy-3-oxobutyl phosphate + 5-amino-6-(D-ribitylamino)uracil = 6,7-dimethyl-8-(1-D-ribityl)lumazine + phosphate + 2 H2O + H(+) [RHEA:26152]
